AGORA2 Klebsiella oxytoca ERR2221399: Pentose phosphate pathway
Organism: Klebsiella oxytoca ERR2221399
29 reactions and 55 genes.
Reactions are grouped by the subsystem they have in other AGORA2 strains.

1. 5-dehydro-D-gluconate reductase (5DGLCNR), EC 1.1.1.69
   5-Dehydro-D-gluconate + H+ + NADPH <=> D-gluconate + NADP+  (cytoplasm)
   Genes: ERR2221399.contigs.RAST.CDS.1855

2. D-Glucono-1,5-lactone lactonohydrolase (G15LACH), EC 3.1.1.17
   Gluconolactone + H2O <=> D-gluconate + H+  (cytoplasm)
   Genes: ERR2221399.contigs.RAST.CDS.5752

3. Gluconate dehydratase (GLCND), EC 4.2.1.39
   D-gluconate => 2-Dehydro-3-deoxy-D-gluconate + H2O  (cytoplasm)
   Genes: ERR2221399.contigs.RAST.CDS.3705

4. gluconokinase (GNK), EC 2.7.1.12
   ATP + D-gluconate => 6-Phospho-D-gluconate + ADP + H+  (cytoplasm)
   Genes: ERR2221399.contigs.RAST.CDS.854

5. 6-phosphogluconate dehydratase (EDD), EC 4.2.1.12
   6-Phospho-D-gluconate => 2-Dehydro-3-deoxy-D-gluconate 6-phosphate + H2O  (cytoplasm)
   Genes: ERR2221399.contigs.RAST.CDS.5244

6. 2-dehydro-3-deoxy-phosphogluconate aldolase (EDA), EC 4.1.2.14
   2-Dehydro-3-deoxy-D-gluconate 6-phosphate => Glyceraldehyde 3-phosphate + Pyruvate  (cytoplasm)

7. 2-Deoxy-D-ribose-5-phosphate acetaldehyde-lyase (DRPAr), EC 4.1.2.4
   2-deoxy-D-ribose 5-phosphate(2-) <=> Acetaldehyde + Glyceraldehyde 3-phosphate  (cytoplasm)
   Genes: ERR2221399.contigs.RAST.CDS.3803 or ERR2221399.contigs.RAST.CDS.2781

8. Transaldolase (TALA), EC 2.2.1.2
   Glyceraldehyde 3-phosphate + Sedoheptulose 7-phosphate <=> D-Erythrose 4-phosphate + D-Fructose 6-phosphate  (cytoplasm)
   Genes: ERR2221399.contigs.RAST.CDS.2744 or ERR2221399.contigs.RAST.CDS.3433 or ERR2221399.contigs.RAST.CDS.2847 or ERR2221399.contigs.RAST.CDS.3777

9. Sedoheptulose 1,7-bisphosphate D-glyceraldehyde-3-phosphate-lyase (FBA3), EC 4.1.2.13
   Sedoheptulose 1,7-bisphosphate <=> Dihydroxyacetone phosphate + D-Erythrose 4-phosphate  (cytoplasm)
   Genes: ERR2221399.contigs.RAST.CDS.3618 or ERR2221399.contigs.RAST.CDS.1827 or ERR2221399.contigs.RAST.CDS.2893 or ERR2221399.contigs.RAST.CDS.1468

10. Transketolase (TKT2), EC 2.2.1.1
   D-Erythrose 4-phosphate + D-xylulose 5-phosphate(2-) <=> D-Fructose 6-phosphate + Glyceraldehyde 3-phosphate  (cytoplasm)
   Genes: ERR2221399.contigs.RAST.CDS.2841 or ERR2221399.contigs.RAST.CDS.2641 or ERR2221399.contigs.RAST.CDS.2316 or ERR2221399.contigs.RAST.CDS.1274 or ERR2221399.contigs.RAST.CDS.2901 or ERR2221399.contigs.RAST.CDS.3432 or ERR2221399.contigs.RAST.CDS.4350 or ERR2221399.contigs.RAST.CDS.4461 or ERR2221399.contigs.RAST.CDS.2197 or ERR2221399.contigs.RAST.CDS.232 or ERR2221399.contigs.RAST.CDS.2198 or ERR2221399.contigs.RAST.CDS.231 or ERR2221399.contigs.RAST.CDS.4462 or ERR2221399.contigs.RAST.CDS.4349

11. Transketolase (TKT1), EC 2.2.1.1
   alpha-D-Ribose 5-phosphate + D-xylulose 5-phosphate(2-) <=> Glyceraldehyde 3-phosphate + Sedoheptulose 7-phosphate  (cytoplasm)
   Genes: ERR2221399.contigs.RAST.CDS.2841 or ERR2221399.contigs.RAST.CDS.1274 or ERR2221399.contigs.RAST.CDS.2641 or ERR2221399.contigs.RAST.CDS.2316 or ERR2221399.contigs.RAST.CDS.2901 or ERR2221399.contigs.RAST.CDS.3432 or ERR2221399.contigs.RAST.CDS.4350 or ERR2221399.contigs.RAST.CDS.4461 or ERR2221399.contigs.RAST.CDS.232 or ERR2221399.contigs.RAST.CDS.2197 or ERR2221399.contigs.RAST.CDS.2198 or ERR2221399.contigs.RAST.CDS.231 or ERR2221399.contigs.RAST.CDS.4462 or ERR2221399.contigs.RAST.CDS.4349

12. ATPSedoheptulose 7-phosphate 1-phosphotransferase (PFK_3), EC 2.7.1.11
   ATP + Sedoheptulose 7-phosphate => ADP + H+ + Sedoheptulose 1,7-bisphosphate  (cytoplasm)
   Genes: ERR2221399.contigs.RAST.CDS.2685 or ERR2221399.contigs.RAST.CDS.2722

13. Phosphogluconate Dehydrogenase (GND), EC 1.1.1.351, 1.1.1.44
   6-Phospho-D-gluconate + NADP+ => CO2 + NADPH + D-ribulose 5-phosphate(2-)  (cytoplasm)
   Genes: ERR2221399.contigs.RAST.CDS.1531

14. Ribulose 5-Phosphate 3-Epimerase (RPE), EC 5.1.3.1
   D-ribulose 5-phosphate(2-) <=> D-xylulose 5-phosphate(2-)  (cytoplasm)
   Genes: ERR2221399.contigs.RAST.CDS.891 or ERR2221399.contigs.RAST.CDS.2821 or ERR2221399.contigs.RAST.CDS.2784

15. Ribose-5-Phosphate Isomerase (RPI), EC 5.3.1.6
   alpha-D-Ribose 5-phosphate <=> D-ribulose 5-phosphate(2-)  (cytoplasm)
   Genes: ERR2221399.contigs.RAST.CDS.2883 or ERR2221399.contigs.RAST.CDS.2826 or ERR2221399.contigs.RAST.CDS.5617 or ERR2221399.contigs.RAST.CDS.3434

16. phosphogluconate dehydrogenase, NAD-dependent (GND2)
   6-Phospho-D-gluconate + NAD+ => CO2 + NADH + D-ribulose 5-phosphate(2-)  (cytoplasm)
   Genes: ERR2221399.contigs.RAST.CDS.1531

17. Deoxyribokinase (DRBK), EC 2.7.1.15
   ATP + 2-deoxy-D-ribose => 2-deoxy-D-ribose 5-phosphate(2-) + ADP + H+  (cytoplasm)
   Genes: ERR2221399.contigs.RAST.CDS.606 or ERR2221399.contigs.RAST.CDS.5925 or ERR2221399.contigs.RAST.CDS.4143 or ERR2221399.contigs.RAST.CDS.2785 or ERR2221399.contigs.RAST.CDS.1826

18. 2-Deoxy-D-Ribose 1-Phosphate 1, 5-Phosphomutase Ec:5.4.2.7 (r0570)
   2-Deoxy-D-ribose 1-phosphate <=> 2-deoxy-D-ribose 5-phosphate(2-)  (cytoplasm)
   Genes: ERR2221399.contigs.RAST.CDS.3801

19. beta-D-Glucose-6-phosphateNADP+ 1-oxoreductase (G6PBDH), EC 1.1.1.49
   beta-D-glucose 6-phosphate + NADP+ <=> 6-phospho-D-glucono-1,5-lactone + H+ + NADPH  (cytoplasm)
   Genes: ERR2221399.contigs.RAST.CDS.5245

20. 6-Phosphogluconolactonase (PGL), EC 3.1.1.31
   6-phospho-D-glucono-1,5-lactone + H2O => 6-Phospho-D-gluconate + H+  (cytoplasm)
   Genes: ERR2221399.contigs.RAST.CDS.4301

21. glucose 6-phosphate dehydrogenase (G6PDH2)
   D-Glucose 6-phosphate + NADP+ => 6-phospho-D-glucono-1,5-lactone + H+ + NADPH  (cytoplasm)
   Genes: ERR2221399.contigs.RAST.CDS.5245

22. Glucose dehydrogenase (ubiquinone-8 as acceptor), periplasmatic (GLCDepp)
   D-glucose [periplasm] + H2O [periplasm] + Ubiquinone-8 [cytoplasm] => D-gluconate [periplasm] + H+ [periplasm] + Ubiquinol-8 [cytoplasm]

23. Phosphopentomutase (PPM), EC 5.4.2.-, 5.4.2.2, 5.4.2.7
   alpha-D-Ribose 1-phosphate <=> alpha-D-Ribose 5-phosphate  (cytoplasm)
   Genes: ERR2221399.contigs.RAST.CDS.3801

24. Phosphoribosylpyrophosphate Synthetase (PRPPS), EC 2.7.6.1
   ATP + alpha-D-Ribose 5-phosphate <=> AMP + H+ + 5-Phospho-alpha-D-ribose 1-diphosphate  (cytoplasm)
   Genes: ERR2221399.contigs.RAST.CDS.5119

25. Ribokinase (RBK), EC 2.7.1.15
   ATP + D-ribose => ADP + H+ + alpha-D-Ribose 5-phosphate  (cytoplasm)
   Genes: ERR2221399.contigs.RAST.CDS.1826 or ERR2221399.contigs.RAST.CDS.5925 or ERR2221399.contigs.RAST.CDS.4143 or ERR2221399.contigs.RAST.CDS.2785 or ERR2221399.contigs.RAST.CDS.606

26. D-Ribulokinase (RBK_D), EC 2.7.1.47
   ATP + D-ribulose => ADP + H+ + D-ribulose 5-phosphate(2-)  (cytoplasm)
   Genes: ERR2221399.contigs.RAST.CDS.1105 or ERR2221399.contigs.RAST.CDS.1469

27. L-ribulokinase (L-ribulose) (RBK_L1), EC 2.7.1.16
   ATP + L-Ribulose => ADP + H+ + L-Ribulose 5-phosphate  (cytoplasm)
   Genes: ERR2221399.contigs.RAST.CDS.1105

28. Xylitol Dehydrogenase (D-Xyulose-Forming) (XYLTD_Dr), EC 1.1.1.9
   NAD+ + xylitol <=> H+ + NADH + D-xylulose  (cytoplasm)
   Genes: ERR2221399.contigs.RAST.CDS.4218

29. Xylulokinase (XYLK), EC 2.7.1.17
   ATP + D-xylulose => ADP + H+ + D-xylulose 5-phosphate(2-)  (cytoplasm)
   Genes: ERR2221399.contigs.RAST.CDS.4648 or ERR2221399.contigs.RAST.CDS.1474 or ERR2221399.contigs.RAST.CDS.5695 or ERR2221399.contigs.RAST.CDS.2780

Genes: ERR2221399.contigs.RAST.CDS.1855, ERR2221399.contigs.RAST.CDS.606, ERR2221399.contigs.RAST.CDS.5925, ERR2221399.contigs.RAST.CDS.4143, ERR2221399.contigs.RAST.CDS.2785, ERR2221399.contigs.RAST.CDS.1826, ERR2221399.contigs.RAST.CDS.3803, ERR2221399.contigs.RAST.CDS.2781, ERR2221399.contigs.RAST.CDS.5244, ERR2221399.contigs.RAST.CDS.3618, ERR2221399.contigs.RAST.CDS.1827, ERR2221399.contigs.RAST.CDS.2893, ERR2221399.contigs.RAST.CDS.1468, ERR2221399.contigs.RAST.CDS.5752, ERR2221399.contigs.RAST.CDS.5245, ERR2221399.contigs.RAST.CDS.3705, ERR2221399.contigs.RAST.CDS.1531, ERR2221399.contigs.RAST.CDS.854, ERR2221399.contigs.RAST.CDS.2685, ERR2221399.contigs.RAST.CDS.2722, ERR2221399.contigs.RAST.CDS.4301, ERR2221399.contigs.RAST.CDS.3801, ERR2221399.contigs.RAST.CDS.5119, ERR2221399.contigs.RAST.CDS.1105, ERR2221399.contigs.RAST.CDS.1469, ERR2221399.contigs.RAST.CDS.891, ERR2221399.contigs.RAST.CDS.2821, ERR2221399.contigs.RAST.CDS.2784, ERR2221399.contigs.RAST.CDS.2883, ERR2221399.contigs.RAST.CDS.2826, ERR2221399.contigs.RAST.CDS.5617, ERR2221399.contigs.RAST.CDS.3434, ERR2221399.contigs.RAST.CDS.2744, ERR2221399.contigs.RAST.CDS.3433, ERR2221399.contigs.RAST.CDS.2847, ERR2221399.contigs.RAST.CDS.3777, ERR2221399.contigs.RAST.CDS.2841, ERR2221399.contigs.RAST.CDS.1274, ERR2221399.contigs.RAST.CDS.2641, ERR2221399.contigs.RAST.CDS.2316, ERR2221399.contigs.RAST.CDS.2901, ERR2221399.contigs.RAST.CDS.3432, ERR2221399.contigs.RAST.CDS.4350, ERR2221399.contigs.RAST.CDS.4461, ERR2221399.contigs.RAST.CDS.232, ERR2221399.contigs.RAST.CDS.2197, ERR2221399.contigs.RAST.CDS.2198, ERR2221399.contigs.RAST.CDS.231, ERR2221399.contigs.RAST.CDS.4462, ERR2221399.contigs.RAST.CDS.4349, ERR2221399.contigs.RAST.CDS.4648, ERR2221399.contigs.RAST.CDS.1474, ERR2221399.contigs.RAST.CDS.5695, ERR2221399.contigs.RAST.CDS.2780, ERR2221399.contigs.RAST.CDS.4218